Organism: Amborella trichopoda
Source: MapMan bin assignment (PLAZA 5.0)

Carotenoid cleavage dioxygenase (1):
ATR0057G126

Carotenoid cleavage dioxygenase (2):
ATR0723G015, ATR0705G159

Monooxygenase (1):
ATR0789G177

Oxidoreductase (1):
ATR0706G069

MapMan bin: Phytohormone action > strigolactone > biosynthesis
Identifier: 11.9.1
Parent bin: Phytohormone action > strigolactone
Child terms with annotated genes: Phytohormone action > strigolactone > biosynthesis > carotenoid cleavage dioxygenase (CCD7) (1); Phytohormone action > strigolactone > biosynthesis > carotenoid cleavage dioxygenase (CCD8) (2); Phytohormone action > strigolactone > biosynthesis > monooxygenase (MAX1) (1); Phytohormone action > strigolactone > biosynthesis > oxidoreductase (LBO) (1)
